Pathway: Acarbose and validamycin biosynthesis - Aeromonas hydrophila MX16A
KEGG pathway aaj00525
Organism: Aeromonas hydrophila MX16A (Prokaryotes > Bacteria > other Gammaproteobacteria > Aeromonas)
Projected from a reference pathway through KEGG orthologs, so not all of it need apply to this organism.
Class: Metabolism > Biosynthesis of other secondary metabolites

[Reactions]
D-Glucose 1-phosphate => dTDP-glucose. dTTP + D-Glucose 1-phosphate <=> Diphosphate + dTDP-glucose (R02328, EC 2.7.7.24). Catalysed by glucose-1-phosphate thymidylyltransferase: BOQ57_14905.
dTDP-glucose => dTDP-4-oxo-6-deoxy-D-glucose. dTDP-glucose <=> dTDP-4-oxo-6-deoxy-D-glucose + H2O (R06513, EC 4.2.1.46). Catalysed by dTDP-glucose 4,6-dehydratase: BOQ57_14790, BOQ57_14915, BOQ57_14930.
